Vesicle trafficking > post-Golgi trafficking > target membrane fusion > membrane fusion complexes > Qb-type SNARE components
Utricularia gibba, MapMan bin assignment (PLAZA 5.0)

Identifier: 22.3.5.1.2
Parent bin: Vesicle trafficking > post-Golgi trafficking > target membrane fusion > membrane fusion complexes
Child terms with annotated genes: Vesicle trafficking > post-Golgi trafficking > target membrane fusion > membrane fusion complexes > Qb-type SNARE components > VTI-group component (5); Vesicle trafficking > post-Golgi trafficking > target membrane fusion > membrane fusion complexes > Qb-type SNARE components > membrin-group component (2); Vesicle trafficking > post-Golgi trafficking > target membrane fusion > membrane fusion complexes > Qb-type SNARE components > GOS-group component (3); Vesicle trafficking > post-Golgi trafficking > target membrane fusion > membrane fusion complexes > Qb-type SNARE components > NPSN-group component (2); Vesicle trafficking > post-Golgi trafficking > target membrane fusion > membrane fusion complexes > Qb-type SNARE components > Sec20-group component (1)

Vesicle trafficking > post-Golgi trafficking > target membrane fusion > membrane fusion complexes > Qb-type SNARE components > VTI-group component (5):
unitig_22.g6904, unitig_748.g8612, unitig_736.g22236, unitig_8.g3457, unitig_699.g19914

Vesicle trafficking > post-Golgi trafficking > target membrane fusion > membrane fusion complexes > Qb-type SNARE components > membrin-group component (2):
unitig_578.g16057, unitig_8.g4943

Vesicle trafficking > post-Golgi trafficking > target membrane fusion > membrane fusion complexes > Qb-type SNARE components > GOS-group component (3):
- unitig_8.g3386
- unitig_748.g8263
- unitig_32.g10889

Vesicle trafficking > post-Golgi trafficking > target membrane fusion > membrane fusion complexes > Qb-type SNARE components > NPSN-group component (2):
- unitig_22.g6958
- unitig_52.g17214

Vesicle trafficking > post-Golgi trafficking > target membrane fusion > membrane fusion complexes > Qb-type SNARE components > Sec20-group component (1):
unitig_748.g8293
